# Rhodococcus sp. RCBS9

Carbohydrate-active enzymes of this genome, by CAZy family (locus or protein name [GenBank protein]).
Taxonomy ID: 3031999
Lineage: cellular organisms; Bacteria; Bacillati; Actinomycetota; Actinomycetes; Mycobacteriales; Nocardiaceae; Rhodococcus; unclassified Rhodococcus (in: high G+C Gram-positive bacteria)
Glycoside Hydrolases (GH) in 42 proteins; GlycosylTransferases (GT) in 57 proteins; Carbohydrate Esterases (CE) in 9 proteins; Carbohydrate-Binding Modules (CBM) in 7 proteins

GH1
  P0M12_26170 [WEX03097.1]
  P0M12_28755 [WEX07022.1]
GH2
  P0M12_03580 [WEX04517.1]
GH3
  P0M12_00995 [WEX04054.1]
  P0M12_17745 [WEX01516.1]
GH5
  P0M12_25240 [WEX02919.1]
  P0M12_10505 [WEX05832.1]
GH13
  P0M12_29020 (TreY) [WEX03609.1]
  P0M12_01095 [WEX04070.1]
  P0M12_01500 [WEX04138.1]
GH15
  P0M12_00740 [WEX04005.1]
  P0M12_16130 (OtsB) [WEX01210.1]
GH16
  P0M12_18965 [WEX01747.1]
GH25
  P0M12_11865 [WEX06094.1]
  P0M12_30040 [WEX03798.1]
  P0M12_00050 [WEX03876.1]
GH39
  P0M12_03540 [WEX04509.1]
  P0M12_03545 [WEX04510.1]
GH43
  P0M12_13495 (fragment) [WEX06863.1]
GH57
  P0M12_23865 [WEX06959.1]
GH63
  P0M12_11870 [WEX06095.1]
GH71
  P0M12_16205 [WEX01223.1]
GH76
  P0M12_19370 [WEX01822.1]
GH183
  P0M12_09365 [WEX05615.1]
  P0M12_09325 [WEX05607.1]
  P0M12_01260 [WEX06755.1]
GHnc
  P0M12_03490 [WEX04501.1]
  P0M12_03880 [WEX04576.1]
  P0M12_02830 [WEX04381.1]
  P0M12_05260 [WEX04839.1]
  P0M12_02825 [WEX04380.1]
  P0M12_03070 [WEX04425.1]
  P0M12_18770 [WEX01710.1]
  P0M12_23425 [WEX02584.1]
  P0M12_03370 [WEX04479.1]
  P0M12_16700 [WEX01320.1]
  P0M12_03875 [WEX04575.1]
GHnc+CBM50
  P0M12_26450 [WEX03144.1]
GT1
  P0M12_17445 [WEX01462.1]
  P0M12_25640 [WEX02995.1]
GT2
  P0M12_13195 [WEX06349.1]
  P0M12_21390 (MftF) [WEX02205.1]
  P0M12_18790 [WEX01714.1]
  P0M12_18930 [WEX01740.1]
  P0M12_23005 [WEX02510.1]
  P0M12_21485 [WEX02222.1]
  P0M12_18880 [WEX01730.1]
  P0M12_13415 [WEX06391.1]
  P0M12_13430 [WEX06394.1]
  P0M12_24275 [WEX02738.1]
  P0M12_00475 [WEX03955.1]
  P0M12_21585 [WEX02239.1]
  P0M12_13410 [WEX06390.1]
  P0M12_17205 [WEX06889.1]
GT2+GT2
  P0M12_18950 [WEX01744.1]
GT4
  P0M12_17695 [WEX01507.1]
  P0M12_20875 [WEX02110.1]
  P0M12_03510 [WEX04504.1]
  P0M12_18870 [WEX01728.1]
  P0M12_29420 [WEX03684.1]
  P0M12_18885 [WEX01731.1]
  P0M12_03525 (fragment) [WEX04506.1]
  P0M12_23860 [WEX02663.1]
  P0M12_02870 (GlgA) [WEX04388.1]
  P0M12_26235 [WEX03104.1]
  P0M12_18805 [WEX01716.1]
  P0M12_03535 [WEX04508.1]
  P0M12_18945 [WEX01743.1]
  P0M12_20245 [WEX01990.1]
  P0M12_20440 (MshA) [WEX06920.1]
  P0M12_18815 [WEX06904.1]
GT20
  P0M12_17035 [WEX01384.1]
  P0M12_18675 [WEX01692.1]
GT26
  P0M12_18890 [WEX01732.1]
GT28
  P0M12_29255 (MurG) [WEX03652.1]
GT35
  P0M12_01495 (GlgP) [WEX04137.1]
GT39
  P0M12_03920 [WEX06786.1]
GT51
  P0M12_11670 [WEX06056.1]
  P0M12_24480 [WEX02778.1]
  P0M12_14590 [WEX06870.1]
  P0M12_11370 [WEX06847.1]
GT53
  P0M12_13265 [WEX06363.1]
  P0M12_13270 [WEX06860.1]
  P0M12_28750 [WEX07021.1]
GT81
  P0M12_02895 [WEX04393.1]
GT85
  P0M12_13305 [WEX06861.1]
GT87
  P0M12_14090 [WEX06514.1]
  P0M12_26730 [WEX03197.1]
  P0M12_21235 [WEX02174.1]
GT89
  P0M12_13210 (ZomB) [WEX06352.1]
GT119
  P0M12_29260 (FtsW) [WEX03653.1]
  P0M12_05945 (FtsW) [WEX04971.1]
  P0M12_12360 [WEX06187.1]
GTnc
  P0M12_18580 [WEX01674.1]
  P0M12_26140 [WEX03091.1]
CE1
  P0M12_09070 [WEX05557.1]
  P0M12_29660 [WEX03728.1]
  P0M12_13215 [WEX06353.1]
  P0M12_13220 [WEX06354.1]
CE4
  P0M12_05895 (PuuE) [WEX04961.1]
CE9
  P0M12_01865 [WEX04203.1]
  P0M12_16950 [WEX01368.1]
CE14
  P0M12_03015 (MshB) [WEX04415.1]
  P0M12_03355 (McA) [WEX06781.1]
CBM48+GH13
  P0M12_29115 (TreZ) [WEX03626.1]
  P0M12_29015 (GlgX) [WEX03608.1]
  P0M12_23815 (GlgX) [WEX02654.1]
  P0M12_01505 (GlgB) [WEX04139.1]
CBM50
  P0M12_18420 [WEX01645.1]
  P0M12_02070 [WEX04242.1]